FMN biosynthesis in Lacticaseibacillus manihotivorans DSM 13343 = JCM 12514

Class: Cofactor biosynthesis. Proteins placed by automatic annotation (unreviewed entries).

Sub-pathway: FMN from riboflavin (ATP route)
Step 1 of 1: riboflavin kinase (EC 2.7.1.26); FAD synthase (EC 2.7.7.2). Genes: FD01_GL002735 (A0A0R1Q8S3)
  riboflavin + ATP = FMN + ADP + H(+) [RHEA:14357]
  FMN + ATP + H(+) = FAD + diphosphate [RHEA:17237]
